Pathway: Valine, leucine and isoleucine degradation - Shewanella putrefaciens CN-32
KEGG pathway spc00280
Organism: Shewanella putrefaciens CN-32 (Prokaryotes > Bacteria > other Gammaproteobacteria > Shewanella)
Projected from a reference pathway through KEGG orthologs, so not all of it need apply to this organism.
Class: Metabolism > Amino acid metabolism

## Leucine degradation, leucine => acetoacetate + acetyl-CoA (module M00036, complete in this genome)
Step 1: L-Leucine <=> 4-Methyl-2-oxopentanoate. L-Leucine + 2-Oxoglutarate <=> 4-Methyl-2-oxopentanoate + L-Glutamate (R01090, EC 2.6.1.42). Catalysed by branched-chain amino acid aminotransferase: Sputcn32_3649.
Step 2: 4-Methyl-2-oxopentanoate + Enzyme N6-(lipoyl)lysine => [Dihydrolipoyllysine-residue (2-methylpropanoyl)transferase] S-(3-methylbutanoyl)dihydrolipoyllysine. 4-Methyl-2-oxopentanoate + Thiamin diphosphate <=> 3-Methyl-1-hydroxybutyl-ThPP + CO2 (R07601, EC 1.2.4.4). Catalysed by 2-oxoisovalerate dehydrogenase E1 component subunit alpha: Sputcn32_1885; 2-oxoisovalerate dehydrogenase E1 component subunit beta: Sputcn32_1886. Then: 3-Methyl-1-hydroxybutyl-ThPP + Enzyme N6-(lipoyl)lysine <=> [Dihydrolipoyllysine-residue (2-methylpropanoyl)transferase] S-(3-methylbutanoyl)dihydrolipoyllysine + Thiamin diphosphate (R07602, EC 1.2.4.4). Catalysed by 2-oxoisovalerate dehydrogenase E1 component subunit alpha: Sputcn32_1885; 2-oxoisovalerate dehydrogenase E1 component subunit beta: Sputcn32_1886.
Step 3: [Dihydrolipoyllysine-residue (2-methylpropanoyl)transferase] S-(3-methylbutanoyl)dihydrolipoyllysine => 3-Methylbutanoyl-CoA + Enzyme N6-(dihydrolipoyl)lysine. 3-Methylbutanoyl-CoA + Enzyme N6-(dihydrolipoyl)lysine <=> CoA + [Dihydrolipoyllysine-residue (2-methylpropanoyl)transferase] S-(3-methylbutanoyl)dihydrolipoyllysine (R04097, EC 2.3.1.168). Catalysed by 2-oxoisovalerate dehydrogenase E2 component (dihydrolipoyl transacylase): Sputcn32_1887.
Step 4: Enzyme N6-(dihydrolipoyl)lysine => Enzyme N6-(lipoyl)lysine. Enzyme N6-(dihydrolipoyl)lysine + NAD+ <=> Enzyme N6-(lipoyl)lysine + NADH + H+ (R07618, EC 1.8.1.4). Catalysed by dihydrolipoyl dehydrogenase: Sputcn32_3415.
Step 5: From the product of step 3: 3-Methylbutanoyl-CoA => 3-Methylcrotonyl-CoA. 3-Methylbutanoyl-CoA + FAD <=> 3-Methylcrotonyl-CoA + FADH2 (R04095, EC 1.3.8.4). Catalysed by isovaleryl-CoA dehydrogenase: Sputcn32_1719.
Step 6: 3-Methylcrotonyl-CoA => 3-Methylglutaconyl-CoA. ATP + 3-Methylcrotonyl-CoA + HCO3- <=> ADP + Orthophosphate + 3-Methylglutaconyl-CoA (R04138, EC 6.4.1.4). Catalysed by 3-methylcrotonyl-CoA carboxylase alpha subunit: Sputcn32_1716; 3-methylcrotonyl-CoA carboxylase beta subunit: Sputcn32_1718.
Step 7: 3-Methylglutaconyl-CoA <=> (S)-3-Hydroxy-3-methylglutaryl-CoA. (S)-3-Hydroxy-3-methylglutaryl-CoA <=> 3-Methylglutaconyl-CoA + H2O (R02085, EC 4.2.1.18). Catalysed by methylglutaconyl-CoA hydratase: Sputcn32_1717.
Step 8: (S)-3-Hydroxy-3-methylglutaryl-CoA => Acetoacetate. (S)-3-Hydroxy-3-methylglutaryl-CoA <=> Acetyl-CoA + Acetoacetate (R01360, EC 4.1.3.4). Catalysed by hydroxymethylglutaryl-CoA lyase: Sputcn32_1715.

## Further reactions
* L-Leucine <=> 4-Methyl-2-oxopentanoate. L-Leucine + H2O + NAD+ <=> 4-Methyl-2-oxopentanoate + Ammonia + NADH + H+ (R01088, EC 1.4.1.9). Catalysed by leucine dehydrogenase: Sputcn32_2238.
* 3-Methyl-2-oxobutanoic acid + Thiamin diphosphate => 2-Methyl-1-hydroxypropyl-ThPP. 3-Methyl-2-oxobutanoic acid + Thiamin diphosphate <=> 2-Methyl-1-hydroxypropyl-ThPP + CO2 (R07599, EC 1.2.4.4). Catalysed by 2-oxoisovalerate dehydrogenase E1 component subunit alpha: Sputcn32_1885; 2-oxoisovalerate dehydrogenase E1 component subunit beta: Sputcn32_1886.
* 2-Methyl-1-hydroxypropyl-ThPP + Enzyme N6-(lipoyl)lysine <=> [Dihydrolipoyllysine-residue (2-methylpropanoyl)transferase] S-(2-methylpropanoyl)dihydrolipoyllysine + Thiamin diphosphate (R07600, EC 1.2.4.4). Catalysed by 2-oxoisovalerate dehydrogenase E1 component subunit alpha: Sputcn32_1885; 2-oxoisovalerate dehydrogenase E1 component subunit beta: Sputcn32_1886.
* (S)-3-Methyl-2-oxopentanoic acid + Thiamin diphosphate => 2-Methyl-1-hydroxybutyl-ThPP. (S)-3-Methyl-2-oxopentanoic acid + Thiamin diphosphate <=> 2-Methyl-1-hydroxybutyl-ThPP + CO2 (R07603, EC 1.2.4.4). Catalysed by 2-oxoisovalerate dehydrogenase E1 component subunit alpha: Sputcn32_1885; 2-oxoisovalerate dehydrogenase E1 component subunit beta: Sputcn32_1886.
* Enzyme N6-(lipoyl)lysine + 2-Methyl-1-hydroxybutyl-ThPP => [Dihydrolipoyllysine-residue (2-methylpropanoyl)transferase] S-(2-methylbutanoyl)dihydrolipoyllysine + Thiamin diphosphate. 2-Methyl-1-hydroxybutyl-ThPP + Enzyme N6-(lipoyl)lysine <=> [Dihydrolipoyllysine-residue (2-methylpropanoyl)transferase] S-(2-methylbutanoyl)dihydrolipoyllysine + Thiamin diphosphate (R07604, EC 1.2.4.4). Catalysed by 2-oxoisovalerate dehydrogenase E1 component subunit alpha: Sputcn32_1885; 2-oxoisovalerate dehydrogenase E1 component subunit beta: Sputcn32_1886.
* [Dihydrolipoyllysine-residue (2-methylpropanoyl)transferase] S-(2-methylbutanoyl)dihydrolipoyllysine => (S)-2-Methylbutanoyl-CoA + Enzyme N6-(dihydrolipoyl)lysine. (S)-2-Methylbutanoyl-CoA + Enzyme N6-(dihydrolipoyl)lysine <=> CoA + [Dihydrolipoyllysine-residue (2-methylpropanoyl)transferase] S-(2-methylbutanoyl)dihydrolipoyllysine (R03174, EC 2.3.1.168). Catalysed by 2-oxoisovalerate dehydrogenase E2 component (dihydrolipoyl transacylase): Sputcn32_1887.
* 2-Methylbut-2-enoyl-CoA => (2S,3S)-3-Hydroxy-2-methylbutanoyl-CoA. (2S,3S)-3-Hydroxy-2-methylbutanoyl-CoA <=> 2-Methylbut-2-enoyl-CoA + H2O (R04204, EC 4.2.1.17). Catalysed by 3-hydroxyacyl-CoA dehydrogenase / enoyl-CoA hydratase / 3-hydroxybutyryl-CoA epimerase: Sputcn32_2459; 3-hydroxyacyl-CoA dehydrogenase / enoyl-CoA hydratase / 3-hydroxybutyryl-CoA epimerase / enoyl-CoA isomerase: Sputcn32_0013.
* (2S,3S)-3-Hydroxy-2-methylbutanoyl-CoA <=> 2-Methylacetoacetyl-CoA. (2S,3S)-3-Hydroxy-2-methylbutanoyl-CoA + NAD+ <=> 2-Methylacetoacetyl-CoA + NADH + H+ (R04203, EC 1.1.1.35). Catalysed by 3-hydroxyacyl-CoA dehydrogenase / enoyl-CoA hydratase / 3-hydroxybutyryl-CoA epimerase: Sputcn32_2459; 3-hydroxyacyl-CoA dehydrogenase / enoyl-CoA hydratase / 3-hydroxybutyryl-CoA epimerase / enoyl-CoA isomerase: Sputcn32_0013.
* 2-Methylacetoacetyl-CoA => Propanoyl-CoA + Acetyl-CoA. Propanoyl-CoA + Acetyl-CoA <=> CoA + 2-Methylacetoacetyl-CoA (R00927, EC 2.3.1.16). Catalysed by acetyl-CoA acyltransferase: Sputcn32_0012, Sputcn32_2460.
* Acetyl-CoA <=> Acetoacetyl-CoA. 2 Acetyl-CoA <=> CoA + Acetoacetyl-CoA (R00238, EC 2.3.1.16, 2.3.1.9). Catalysed by acetyl-CoA C-acetyltransferase: Sputcn32_1397; acetyl-CoA acyltransferase: Sputcn32_0012, Sputcn32_2460.
* [Dihydrolipoyllysine-residue (2-methylpropanoyl)transferase] S-(2-methylpropanoyl)dihydrolipoyllysine => 2-Methylpropanoyl-CoA + Enzyme N6-(dihydrolipoyl)lysine. 2-Methylpropanoyl-CoA + Enzyme N6-(dihydrolipoyl)lysine <=> CoA + [Dihydrolipoyllysine-residue (2-methylpropanoyl)transferase] S-(2-methylpropanoyl)dihydrolipoyllysine (R02662, EC 2.3.1.168). Catalysed by 2-oxoisovalerate dehydrogenase E2 component (dihydrolipoyl transacylase): Sputcn32_1887.
* 2-Methylprop-2-enoyl-CoA => (S)-3-Hydroxyisobutyryl-CoA. 2-Methylprop-2-enoyl-CoA + H2O <=> (S)-3-Hydroxyisobutyryl-CoA (R04224, EC 4.2.1.17). Catalysed by 3-hydroxyacyl-CoA dehydrogenase / enoyl-CoA hydratase / 3-hydroxybutyryl-CoA epimerase: Sputcn32_2459; 3-hydroxyacyl-CoA dehydrogenase / enoyl-CoA hydratase / 3-hydroxybutyryl-CoA epimerase / enoyl-CoA isomerase: Sputcn32_0013.
* (S)-3-Hydroxyisobutyrate <=> (S)-Methylmalonate semialdehyde. (S)-3-Hydroxyisobutyrate + NAD+ <=> (S)-Methylmalonate semialdehyde + NADH + H+ (R05066, EC 1.1.1.31). Catalysed by 3-hydroxyisobutyrate dehydrogenase: Sputcn32_1402.
* 3-Methylcrotonyl-CoA <=> 3-Hydroxyisovaleryl-CoA. 3-Hydroxyisovaleryl-CoA <=> 3-Methylcrotonyl-CoA + H2O (R04137, EC 4.2.1.17). Catalysed by 3-hydroxyacyl-CoA dehydrogenase / enoyl-CoA hydratase / 3-hydroxybutyryl-CoA epimerase: Sputcn32_2459; 3-hydroxyacyl-CoA dehydrogenase / enoyl-CoA hydratase / 3-hydroxybutyryl-CoA epimerase / enoyl-CoA isomerase: Sputcn32_0013.
* Acetoacetate <=> Acetoacetyl-CoA. Succinyl-CoA + Acetoacetate <=> Succinate + Acetoacetyl-CoA (R00410, EC 2.8.3.5). Catalysed by 3-oxoacid CoA-transferase subunit A: Sputcn32_1714; 3-oxoacid CoA-transferase subunit B: Sputcn32_1713.
* L-Valine <=> 3-Methyl-2-oxobutanoic acid. L-Valine + 2-Oxoglutarate <=> 3-Methyl-2-oxobutanoic acid + L-Glutamate (R01214, EC 2.6.1.42). Catalysed by branched-chain amino acid aminotransferase: Sputcn32_3649.
* L-Valine <=> 3-Methyl-2-oxobutanoic acid. L-Valine + H2O + NAD+ <=> 3-Methyl-2-oxobutanoic acid + Ammonia + NADH + H+ (R01434, EC 1.4.1.9). Catalysed by leucine dehydrogenase: Sputcn32_2238.
* 2-Methyl-3-oxopropanoate => Propanoyl-CoA. 2-Methyl-3-oxopropanoate + CoA + NAD+ <=> Propanoyl-CoA + CO2 + NADH + H+ (R00922, EC 1.2.1.27). Catalysed by malonate-semialdehyde dehydrogenase (acetylating) / methylmalonate-semialdehyde dehydrogenase: Sputcn32_1083, Sputcn32_1398.
* L-Isoleucine <=> (S)-3-Methyl-2-oxopentanoic acid. L-Isoleucine + 2-Oxoglutarate <=> (S)-3-Methyl-2-oxopentanoic acid + L-Glutamate (R02199, EC 2.6.1.42). Catalysed by branched-chain amino acid aminotransferase: Sputcn32_3649.
* L-3-Aminoisobutanoate <=> (S)-Methylmalonate semialdehyde. L-Alanine + (S)-Methylmalonate semialdehyde <=> Pyruvate + L-3-Aminoisobutanoate (R04187, EC 2.6.1.18). Catalysed by beta-alanine--pyruvate transaminase: Sputcn32_1084.
* L-3-Aminoisobutanoate <=> (S)-Methylmalonate semialdehyde. L-3-Aminoisobutanoate + 2-Oxoglutarate <=> (S)-Methylmalonate semialdehyde + L-Glutamate (R04188, EC 2.6.1.22). Catalysed by 4-aminobutyrate aminotransferase / (S)-3-amino-2-methylpropionate transaminase / 5-aminovalerate transaminase: Sputcn32_1100.

## Modules complete in this genome
* Leucine degradation, leucine => acetoacetate + acetyl-CoA (M00036)
